# classic citrullinemia

Organism: Mus musculus
Source: Rat Genome Database disease ontology annotations
Evidence codes: ISO sequence orthology

A citrullinemia that has material basis in homozygous or compound heterozygous mutation in the ASS1 gene, which encodes argininosuccinate synthetase, on chromosome 9q34.

Genes annotated directly (2):
- Apob (apolipoprotein B): ISO from ClinVar PMID:11941481
- Ass1 (argininosuccinate synthetase 1): ISO from OMIM; ISO from ClinVar PMID:10720040; ISO from ClinVar PMID:10987146

Identifier: DOID:0070340
Synonyms: argininosuccinate synthase deficiency disease; argininosuccinate synthetase deficiencies; Argininosuccinate Synthetase Deficiency; ASS1-RELATED DISORDER; ASS deficiencies; ASS Deficiency
Parent terms: is a citrullinemia
